CTP biosynthesis via de novo pathway in Sinobaca qinghaiensis

Class: Pyrimidine metabolism. Proteins placed by automatic annotation (unreviewed entries).

Sub-pathway: UDP from UMP (UMPK route)
Step 1 of 1: UMP kinase (EC 2.7.4.22). Genes: pyrH (ATL39_1047, A0A419V5X3)
  UMP + ATP = UDP + ADP [RHEA:24400]

Sub-pathway: CTP from UDP
Step 2 of 2: CTP synthase (glutamine hydrolyzing) (EC 6.3.4.2). Genes: pyrG (ATL39_0279, A0A419V7N7)
  UTP + L-glutamine + ATP + H2O = CTP + L-glutamate + ADP + phosphate + 2 H(+) [RHEA:26426]
  L-glutamine + H2O = L-glutamate + NH4(+) [RHEA:15889]
  UTP + NH4(+) + ATP = CTP + ADP + phosphate + 2 H(+) [RHEA:16597]
